Organism: Actinidia chinensis
Source: MapMan bin assignment (PLAZA 5.0)

Auxin efflux transporter (15):
Actinidia03830, Actinidia04127, Actinidia04128, Actinidia06075, Actinidia06810, Actinidia10675, Actinidia14973, Actinidia15161, Actinidia17961, Actinidia23570, Actinidia28133, Actinidia28134, Actinidia36666, Actinidia37877, Actinidia39840

Auxin transporter (8):
Actinidia15918, Actinidia11476, Actinidia22862, Actinidia28749, Actinidia36357, Actinidia29006, Actinidia15531, Actinidia14947

MapMan bin: Solute transport > carrier-mediated transport > BART superfamily > AEC family
Identifier: 24.2.5.2
Parent bin: Solute transport > carrier-mediated transport > BART superfamily
Child terms with annotated genes: Solute transport > carrier-mediated transport > BART superfamily > AEC family > auxin efflux transporter (PIN) (15); Solute transport > carrier-mediated transport > BART superfamily > AEC family > auxin transporter (PILS) (8)
